A KEGG organism pathway
Organism: Shewanella algae (Prokaryotes > Bacteria > other Gammaproteobacteria > Shewanella)
The steps and any description are KEGG's general ones. This genome's genes are matched to them by orthology.

Genes:
BS332_07930: flagellar hook-basal body complex protein FliE [K02408]
BS332_14410: flagellar hook-basal body complex protein FliE [K02408]
BS332_07935: flagellar M-ring protein FliF [K02409]
BS332_14415: flagellar M-ring protein FliF [K02409]
BS332_07940: flagellar motor switch protein FliG [K02410]
BS332_14420: flagellar motor switch protein FliG [K02410]
BS332_07945: flagellar assembly protein FliH [K02411]
BS332_14425: flagellar assembly protein FliH [K02411]
fliI (BS332_14430): flagellum-specific ATP synthase FliI [K02412; EC 7.4.2.8]
BS332_14435: flagellar export protein FliJ [K02413]
BS332_08055: hypothetical protein [K02414]
BS332_14440: hypothetical protein [K02414]
BS332_08060: hypothetical protein [K02415]
BS332_14445: flagellar basal body-associated protein FliL [K02415]
BS332_06530: flagellar basal body-associated protein FliL [K02415]
BS332_14450: flagellar motor switch protein FliM [K02416]
BS332_07910: flagellar motor switch protein FliN [K02417]
BS332_14455: flagellar motor switch protein FliN [K02417]
BS332_14460: flagellar biosynthetic protein FliO [K02418]
BS332_07905: flagellar biosynthetic protein FliP [K02419]
BS332_14465: flagellar biosynthetic protein FliP [K02419]
BS332_07900: flagellar biosynthetic protein FliQ [K02420]
BS332_14470: flagellar export apparatus protein FliQ [K02420]
BS332_07895: flagellar biosynthetic protein FliR [K02421]
BS332_14475: flagellar biosynthetic protein FliR [K02421]
BS332_07890: flagellar biosynthesis protein FlhB [K02401]
BS332_14480: flagellar biosynthesis protein FlhB [K02401]
BS332_07970: flagella basal body P-ring formation protein FlgA [K02386]
flgB (BS332_07975): flagellar basal body rod protein FlgB [K02387]
BS332_14310: flagellar basal-body rod protein FlgB [K02387]
BS332_07980: flagellar basal body rod protein FlgC [K02388]
BS332_14315: flagellar basal body rod protein FlgC [K02388]
BS332_14320: flagellar biosynthesis protein FlgD [K02389]
flgE (BS332_07990): flagellar hook protein FlgE [K02390]
BS332_14325: flagellar hook protein FlgE [K02390]
BS332_07995: flagellar biosynthesis protein FlgF [K02391]
BS332_14330: flagellar basal-body rod protein FlgF [K02391]
BS332_08000: flagellar basal-body rod protein FlgG [K02392]
BS332_14335: flagellar basal-body rod protein FlgG [K02392]
BS332_08005: flagellar basal body L-ring protein [K02393]
BS332_14340: flagellar basal body L-ring protein [K02393]
BS332_08010: flagellar biosynthesis protein FlgI [K02394]
BS332_14345: flagellar biosynthesis protein FlgI [K02394]
BS332_08015: peptidoglycan hydrolase [K02395]
BS332_14350: flagellar rod assembly protein/muramidase FlgJ [K02395]
BS332_08020: flagellar hook-associated protein FlgK [K02396]
BS332_14355: flagellar hook-associated protein FlgK [K02396]
BS332_08025: flagellar hook-associated protein 3 [K02397]
BS332_14360: flagellar hook-associated protein 3 [K02397]
BS332_14280: flagellar biosynthesis protein FlgP [K09860]
BS332_10305: flagellar protein MotX [K21217]
BS332_16630: hypothetical protein [K21218]
BS332_07920: hypothetical protein [K21218]
BS332_08035: Lateral flagellin [K02406]
BS332_14365: flagellin [K02406]
BS332_14370: flagellin [K02406]
BS332_08040: flagellar hook protein FliD [K02407]
BS332_14380: flagellar hook protein FliD [K02407]
BS332_08045: flagellar export chaperone FliS [K02422]
BS332_14390: flagellar export chaperone FliS [K02422]
BS332_08070: flagellar motor stator protein MotA [K02556]
BS332_00465: flagellar motor protein PomA [K02556]
BS332_08075: hypothetical protein [K02557]
motB (BS332_00460): flagellar motor protein MotB [K02557]
BS332_14290: flagellar biosynthesis anti-sigma factor FlgM [K02398]
BS332_07965: flagellar biosynthesis anti-sigma factor FlgM [K02398]
BS332_07960: hypothetical protein [K02399]
BS332_14285: flagellar biosynthesis protein FlgN [K02399]
BS332_14395: sigma-54-dependent Fis family transcriptional regulator [K10941]
BS332_03725: RNA polymerase factor sigma-54 [K03092]
BS332_07925: AAA family ATPase [K10943]
BS332_08065: RNA polymerase sigma factor FliA [K02405]
BS332_14500: RNA polymerase sigma factor FliA [K02405]

The pathway described above: Flagellar assembly - Shewanella algae
KEGG pathway salg02040
Class: Cellular Processes > Cell motility

Related pathways:
Bacterial chemotaxis; Bacterial secretion system
